stachyose biosynthesis

Organism: Zea mays Ki11
Source: MaizeGDB_E2P2_Ki11 E2P2 pathway table (computationally predicted pathway/genome database)

Reaction steps:
1. UDP-α-D-galactose + myo-inositol => H+ + galactinol + UDP (EC 2.4.1.123; 2.4.1.123-RXN)
   enzyme: inositol 3-alpha-galactosyltransferase, encoded by Zm00030ab015320, Zm00030ab333170, Zm00030ab398210
2. galactinol + sucrose => myo-inositol + raffinose (EC 2.4.1.82; 2.4.1.82-RXN)
   enzyme: galactinol--sucrose galactosyltransferase, encoded by Zm00030ab061710, Zm00030ab079130, Zm00030ab079140, Zm00030ab122750, Zm00030ab282350, Zm00030ab304170
3. galactinol + raffinose => myo-inositol + stachyose (EC 2.4.1.67; 2.4.1.67-RXN)
   no enzyme is linked to this step in the database

Genes (9): Zm00030ab015320, Zm00030ab333170, Zm00030ab398210, Zm00030ab061710, Zm00030ab079130, Zm00030ab079140, Zm00030ab122750, Zm00030ab282350, Zm00030ab304170

Identifier: PWY-5337
Synonyms: raffinose biosynthesis
Pathway class: Oligosaccharide Biosynthesis
Evidence in the reference record: experimental
References: PMID 10334866, 11115877, 11846875, 15474032

Summary (from the reference record of this pathway):
General Information: Stachyose and raffinose are two members of the so-called 'raffinose series' of sucrosyl oligosaccharides (also known as raffinose family oligosaccharides, RFOs). Sucrosyl oligosaccharides represent a large portion of primary oligosaccharides in plants (defined as oligosaccharides synthesized by the action of a glycosyl transferase that mediates the transfer of a glycopyranosyl residue to either the glucopyranosyl or fructofuranosyl moiety of sucrose. They are differentiated from secondary oligosaccharides which are generated by the hydrolysis of higher oligosaccharides, polysaccharides or heterosides. For review, see ). Members of the raffinose series occur at least in traces in each plant family; it is one of the most widespread sucrosyl oligosaccharide series in flowering plants and might even be ubiquitous (see for review). This series comprises raffinose, stachyose, verbascose,ajugose (see also ajugose biosynthesis I (galactinol-dependent)) as well as several other compounds with a higher degree of polymerization (DP; the highest is a nonasaccharide; none of these higher-DP oligosaccharides in the series have not yet been named). The sugars of this series consist of α1,6-linked chains of D-galactose attached to the 6-glucosyl position of sucrose. They are synthesized in leaves, roots and tubers. Raffinose is usually found in all parts of the plants including seeds, unless another sucrosyl oligosaccharide series prevails. Stachyose is often the main oligosaccharide in storage organs although variations occur between species. Functionally, these soluble carbohydrates are used for carbon transport and storage by the plant, although they have also been reported as possibly acting as protective agents during maturation of drying seeds and during cold stress [PMID 12223781, 11115899]. Sugars of this series have long been considered as undesirable non-digestible factors that promote flatulence. Recently, however, it has been suggested that they might have beneficial effects on the gut microflora. Moreover, they have been suggested for non-food applications (organ preservation) [PMID 11308150]. Enzymes of the pathway: The first step of the biosynthesis starts with the formation of the unusual galactosyl donor galactinol. The enzyme allowing the formation of this compound is galactinol synthase, which catalyzes the transfer of a galactosyl residue from UDP-galactose onto myo-inositol [UDP-galactose:myo-inositol (1-α-D) galactosyltransferase]. Several enzymes with this activity have been characterized and purified. The only known function of galactinol is in the biosynthesis of RFOs; it has therefore been postulated that galactinol synthase might be the committed and regulatory step for the synthesis of these compounds. The following step consists in the transfer of galactosyl units from galactinol to sucrose to form raffinose, the first RFO of the series. The enzyme catalyzing this reaction is known as raffinose synthase (galactinol:sucrose 6-galactosyltransferase). Stachyose is formed by the additional incorporation of a galactosyl unit to raffinose by a stachyose synthase (galactinol:raffinose 6-galactosyltransferase).
